Pathway: Bacterial secretion system - Halobaculum rubrum
KEGG pathway hrm03070
Organism: Halobaculum rubrum (Prokaryotes > Archaea > Methanobacteriota > Halobaculum)
The steps and any description are KEGG's general ones. This genome's genes are matched to them by orthology.
Class: Environmental Information Processing > Membrane transport

Genes:
K6T25_08485: preprotein translocase subunit SecD [K03072]
K6T25_08480: protein translocase subunit SecF [K03074]
secY (K6T25_02320): preprotein translocase subunit SecY [K03076]
ftsY (K6T25_07020): signal recognition particle-docking protein FtsY [K03110]
K6T25_07065: signal recognition particle protein Srp54 [K03106; EC 3.6.5.4]
tatA (K6T25_00410): twin-arginine translocase TatA/TatE family subunit [K03116]
K6T25_07665: twin-arginine translocase subunit TatC [K03118]
